Organism: Hordeum vulgare
Source: MapMan bin assignment (PLAZA 5.0)

Genes assigned to this bin (1):
- Horvu_MOREX_6H01G520300

MapMan bin: Cell cycle organisation > DNA replication > preinitiation > chromatin stabilizing factor (TSK)
Identifier: 13.2.1.7
Parent bin: Cell cycle organisation > DNA replication > preinitiation
